Carbon fixation in photosynthetic organisms - Lederbergia lenta
KEGG pathway blen00710
Organism: Lederbergia lenta (Prokaryotes > Bacteria > Bacilli > Lederbergia)
Projected from a reference pathway through KEGG orthologs, so not all of it need apply to this organism.
Class: Metabolism > Energy metabolism

CAM (Crassulacean acid metabolism), dark (module M00168, complete in this genome)
1) Phosphoenolpyruvate + CO2 => Oxaloacetate. Orthophosphate + Oxaloacetate <=> H2O + Phosphoenolpyruvate + CO2 (R00345, EC 4.1.1.31). Catalysed by phosphoenolpyruvate carboxylase: ppc (NCTC4824_01901).
2) Oxaloacetate => (S)-Malate. (S)-Malate + NAD+ <=> Oxaloacetate + NADH + H+ (R00342, EC 1.1.1.37). Catalysed by malate dehydrogenase: mdh (NCTC4824_01400).

Reductive pentose phosphate cycle (Calvin cycle) (module M00165, partly present)
1) CO2 + D-Ribulose 1,5-bisphosphate => 3-Phospho-D-glycerate. Reaction R00024. No gene is listed for this step.
2) 3-Phospho-D-glycerate => 3-Phospho-D-glyceroyl phosphate. ATP + 3-Phospho-D-glycerate <=> ADP + 3-Phospho-D-glyceroyl phosphate (R01512, EC 2.7.2.3). Catalysed by phosphoglycerate kinase: pgk (NCTC4824_03411).
3) 3-Phospho-D-glyceroyl phosphate => D-Glyceraldehyde 3-phosphate. D-Glyceraldehyde 3-phosphate + Orthophosphate + NAD+ <=> 3-Phospho-D-glyceroyl phosphate + NADH + H+ (R01061, EC 1.2.1.12). Catalysed by glyceraldehyde 3-phosphate dehydrogenase (phosphorylating): gap (NCTC4824_03412).
4) D-Glyceraldehyde 3-phosphate <=> Glycerone phosphate (R01015, EC 5.3.1.1). Catalysed by triosephosphate isomerase (TIM): tpiA (NCTC4824_03410).
5) D-Glyceraldehyde 3-phosphate + Glycerone phosphate => D-Fructose 1,6-bisphosphate. D-Fructose 1,6-bisphosphate <=> Glycerone phosphate + D-Glyceraldehyde 3-phosphate (R01068, EC 4.1.2.13). Catalysed by fructose-bisphosphate aldolase, class I: fda (NCTC4824_00613); fructose-bisphosphate aldolase, class II: fbaA (NCTC4824_03896).
6) D-Fructose 1,6-bisphosphate => D-Fructose 6-phosphate. D-Fructose 1,6-bisphosphate + H2O <=> D-Fructose 6-phosphate + Orthophosphate (R00762, EC 3.1.3.11). Catalysed by fructose-1,6-bisphosphatase III: fbp (NCTC4824_04219).
7) D-Fructose 6-phosphate + D-Glyceraldehyde 3-phosphate <=> D-Erythrose 4-phosphate + D-Xylulose 5-phosphate (R01067, EC 2.2.1.1). Catalysed by transketolase: tkt (NCTC4824_02427).
8) D-Erythrose 4-phosphate + Glycerone phosphate => Sedoheptulose 1,7-bisphosphate. Sedoheptulose 1,7-bisphosphate <=> Glycerone phosphate + D-Erythrose 4-phosphate (R01829, EC 4.1.2.13). Catalysed by fructose-bisphosphate aldolase, class I: fda; fructose-bisphosphate aldolase, class II: fbaA.
9) From the product of step 7: D-Erythrose 4-phosphate + D-Fructose 6-phosphate => Sedoheptulose 7-phosphate + D-Glyceraldehyde 3-phosphate. Reaction R08575. No gene is listed for this step.
10) From the product of step 8: Sedoheptulose 1,7-bisphosphate => Sedoheptulose 7-phosphate. Reaction R01845. No gene is listed for this step.
11) Sedoheptulose 7-phosphate + D-Glyceraldehyde 3-phosphate <=> D-Ribose 5-phosphate + D-Xylulose 5-phosphate (R01641, EC 2.2.1.1). Catalysed by transketolase: tkt.
12) D-Ribose 5-phosphate <=> D-Ribulose 5-phosphate (R01056, EC 5.3.1.6). Catalysed by ribose 5-phosphate isomerase A: rpiA (NCTC4824_01613); ribose 5-phosphate isomerase B: rpiB (NCTC4824_03882).
13) From the product of step 11: D-Xylulose 5-phosphate => D-Ribulose 5-phosphate. D-Ribulose 5-phosphate <=> D-Xylulose 5-phosphate (R01529, EC 5.1.3.1). Catalysed by ribulose-phosphate 3-epimerase: rpe (NCTC4824_02709).
14) D-Ribulose 5-phosphate => D-Ribulose 1,5-bisphosphate. Reaction R01523. No gene is listed for this step.

Modules complete in this genome
  CAM (Crassulacean acid metabolism), dark (M00168)
